A KEGG organism pathway
Organism: Acidaminococcus fermentans (Prokaryotes > Bacteria > other Bacillota > Acidaminococcus)
Genes are placed on KEGG's reference pathway by orthology. The organism may not use every step.

Reactions:
- (3S)-3-Hydroxyadipyl-CoA => 3-Oxoadipyl-CoA. (3S)-3-Hydroxyadipyl-CoA + NAD+ <=> 3-Oxoadipyl-CoA + NADH + H+ (R06941, EC 1.1.1.157). Catalysed by 3-hydroxybutyryl-CoA dehydrogenase: Acfer_1476.
- Phenylpyruvate <=> L-Phenylalanine. L-Phenylalanine + 2-Oxoglutarate <=> Phenylpyruvate + L-Glutamate (R00694, EC 2.6.1.1, 2.6.1.57, 2.6.1.9). Catalysed by aspartate aminotransferase: Acfer_0482; histidinol-phosphate aminotransferase: Acfer_0918; aromatic-amino-acid transaminase: Acfer_0480; aspartate aminotransferase: Acfer_0715.

This pathway is Phenylalanine metabolism - Acidaminococcus fermentans.
KEGG pathway afn00360
Class: Metabolism > Amino acid metabolism
